Glucuronidation

Organism: Dictyostelium discoideum
Source: Reactome R-DDI-156588; GO: glucuronate metabolic process (GO:0019585)

Inferred computationally, by protein orthology, from the curated human pathway; names of forms and residue numbers follow that pathway's proteins.

Evidence (PubMed): 10836148, 14977861

Part of: Phase II - Conjugation of compounds
Child pathways:
- Formation of the active cofactor, UDP-glucuronate

Participating genes (sub-pathways included) (2): DDB_G0276625, ugpB